KDO(2)-lipid A biosynthesis in Noviluteimonas gilva

Class: Glycolipid biosynthesis. Proteins placed by automatic annotation (unreviewed entries).

Sub-pathway: KDO(2)-lipid A from CMP-3-deoxy-D-manno-octulosonate and lipid IV(A)
Step 3 of 4: Kdo2-lipid IVA acyltransferase (EC 2.3.1.241). Genes: lpxL (GN331_01005, A0A7C9LFW9)
  an alpha-Kdo-(2->4)-alpha-Kdo-(2->6)-lipid IVA + a fatty acyl-[ACP] = an alpha-Kdo-(2->4)-alpha-Kdo-(2->6)-(acyl)-lipid IVA + holo-[ACP] [RHEA:69396]

Not placed at a step:
Other members. Genes: acpP (GN331_08415, A0A7C9M344)
